Mismatch repair - Pelecanus crispus (Dalmatian pelican)
KEGG pathway pcri03430
Organism: Pelecanus crispus (Dalmatian pelican) (Eukaryotes > Animals > Birds > other Neoaves)
Derived from the reference map by orthology, which does not show that the pathway is active here.
Class: Genetic Information Processing > Replication and repair

DNA mismatch repair (MMR) is a highly conserved biological pathway that plays a key role in maintaining genomic stability. MMR corrects DNA mismatches generated during DNA replication, thereby preventing mutations from becoming permanent in dividing cells. MMR also suppresses homologous recombination and was recently shown to play a role in DNA damage signaling. Defects in MMR are associated with genome-wide instability, predisposition to certain types of cancer including HNPCC, resistance to certain chemotherapeutic agents, and abnormalities in meiosis and sterility in mammalian systems. The Escherichia coli MMR pathway has been extensively studied and is well characterized. In E. coli, the mismatch-activated MutS-MutL-ATP complex licenses MutH to incise the nearest unmethylated GATC sequence. UvrD and an exonuclease generate a gap. This gap is filled by pol III and DNA ligase. The GATC sites are then methylated by Dam. Several human MMR proteins have been identified based on their homology to E. coli MMR proteins. These include human homologs of MutS and MutL. Although E. coli MutS and MutL proteins are homodimers, human MutS and MutL homologs are heterodimers. The role of hemimethylated dGATC sites as a signal for strand discrimination is not conserved from E. coli to human. Human MMR is presumed to be nick-directed in vivo, and is thought to discriminate daughter and template strands using a strand-specific nick.

Genes
  SSBP1 (104038661): single-stranded DNA-binding protein, mitochondrial [K03111]
  PMS2 (104024658): LOW QUALITY PROTEIN: mismatch repair endonuclease PMS2-like [K10858]
  MLH1 (104038264): DNA mismatch repair protein Mlh1 [K08734]
  MSH6 (104024721): DNA mismatch repair protein Msh6 [K08737]
  MLH3 (104025632): DNA mismatch repair protein Mlh3 [K08739]
  RFC1 (104030351): replication factor C subunit 1 [K10754]
  RFC4 (104024606): replication factor C subunit 4 [K10755]
  RFC2 (104024870): replication factor C subunit 2 [K10755]
  RFC5 (104031932): replication factor C subunit 5 [K10756]
  RFC3 (104036213): replication factor C subunit 3 [K10756]
  PCNA (104033747): proliferating cell nuclear antigen [K04802]
  EXO1 (104033358): exonuclease 1 [K10746; EC 3.1.-.-]
  RPA1 (104031763): replication protein A 70 kDa DNA-binding subunit isoform X1 [K07466]
  RPA2 (104025238): replication protein A 32 kDa subunit [K10739]
  RPA3 (104035906): replication protein A 14 kDa subunit [K10740]
  POLD3 (104036386): LOW QUALITY PROTEIN: DNA polymerase delta subunit 3 [K03504]
